L-lysine biosynthesis via AAA pathway in Haloferax marinum

Class: Amino-acid biosynthesis. Proteins placed by automatic annotation (unreviewed entries).

Sub-pathway: L-lysine from L-alpha-aminoadipate (Thermus route)
Step 2 of 5: [amino-group carrier protein]-L-2-aminoadipate 6-kinase (EC 2.7.2.17); [amino-group carrier protein]-L-glutamate 6-kinase (EC 2.7.2.19). Genes: lysZ (GJR99_09065, A0A6A8G8W7)
  [amino-group carrier protein]-C-terminal-N-(1,4-dicarboxybutan-1-yl)-L-glutamine + ATP = [amino-group carrier protein]-C-terminal-N-(1-carboxy-5-phosphooxy-5-oxopentan-1-yl)-L-glutamine + ADP [RHEA:41944]
  [amino-group carrier protein]-C-terminal-gamma-(L-glutamyl)-L-glutamate + ATP = [amino-group carrier protein]-C-terminal-gamma-(5-phospho-L-glutamyl)-L-glutamate + ADP [RHEA:52632]
Step 3 of 5: [amino-group carrier protein]-6-phospho-L-2-aminoadipate reductase (EC 1.2.1.103); [amino-group carrier protein]-5-phospho-L-glutamate reductase (EC 1.2.1.106). Genes: lysY (GJR99_09060, A0A6A8G834)
  [amino-group carrier protein]-C-terminal-N-(1-carboxy-5-oxopentan-1-yl)-L-glutamine + phosphate + NADP(+) = [amino-group carrier protein]-C-terminal-N-(1-carboxy-5-phosphooxy-5-oxopentan-1-yl)-L-glutamine + NADPH + H(+) [RHEA:41948]
  [amino-group carrier protein]-C-terminal-gamma-(L-glutamyl-5-semialdehyde)-L-glutamate + phosphate + NADP(+) = [amino-group carrier protein]-C-terminal-gamma-(5-phospho-L-glutamyl)-L-glutamate + NADPH + H(+) [RHEA:52668]
Step 4 of 5: [amino group carrier protein]-gamma-(L-lysyl)-L-glutamate aminotransferase (EC 2.6.1.118); [amino-group carrier protein]-gamma-(L-ornithyl)-L-glutamate aminotransferase (EC 2.6.1.124). Genes: lysJ (GJR99_09070, A0A6A8G6F6)
  [amino-group carrier protein]-C-terminal-gamma-(L-lysyl)-L-glutamate + 2-oxoglutarate = [amino-group carrier protein]-C-terminal-N-(1-carboxy-5-oxopentan-1-yl)-L-glutamine + L-glutamate [RHEA:41952]
  [amino-group carrier protein]-C-terminal-gamma-(L-ornithyl)-L-glutamate + 2-oxoglutarate = [amino-group carrier protein]-C-terminal-gamma-(L-glutamyl-5-semialdehyde)-L-glutamate + L-glutamate [RHEA:52672]
Step 5 of 5: [amino group carrier protein]-lysine hydrolase (EC 3.5.1.130); [amino group carrier protein]-ornithine hydrolase (EC 3.5.1.132). Genes: lysK (GJR99_09075, A0A6A8G7H2)
  [amino-group carrier protein]-C-terminal-gamma-(L-lysyl)-L-glutamate + H2O = [amino-group carrier protein]-C-terminal-L-glutamate + L-lysine [RHEA:48684]
  [amino-group carrier protein]-C-terminal-gamma-(L-ornithyl)-L-glutamate + H2O = [amino-group carrier protein]-C-terminal-L-glutamate + L-ornithine [RHEA:52676]
